Riboflavin metabolism in unclassified Anaeroplasmataceae (metagenomic species pangenome msp_1670)
Subsystem of Gut microbiome atlas model msp_1670, a genome-scale metabolic model of unclassified Anaeroplasmataceae (metagenomic species pangenome msp_1670). It holds 3 reactions.
The model file names no subsystems; reactions are grouped by the subsystem or pathway that their identifiers have in BiGG, VMH, KEGG or MetaCyc, so a group may be only a fragment of its pathway.

- ATP + Riboflavin => ADP + FMN in the cytosol. ATP:riboflavin 5'-phosphotransferase (EC 2.7.1.26), no gene assigned.
- ATP + FMN => PPi + FAD in the cytosol. ATP:FMN adenylyltransferase (EC 2.7.7.2), no gene assigned.
- H2O + 5-Amino-6--5-phosphoribitylaminouracil => Phosphate + H+ + 4--1-D-Ribitylamino-5-aminouracil in the cytosol. pyrimidine phosphatase (EC 3.1.3.-), no gene assigned.